EMBL GEMs Streptomyces sparsogenes ATCC 25498: Folate Metabolism
Organism: Streptomyces sparsogenes ATCC 25498
14 reactions and 13 genes.
The model file names no subsystems; reactions are grouped by the subsystem or pathway that their identifiers have in BiGG, VMH, KEGG or MetaCyc, so a group may be only a fragment of its pathway.

reaction | equation | compartment | EC | gene rule | PMID
Glycolaldehyde dehydrogenase | Glycolaldehyde + H2O + NAD+ → Glycolate + 2 H+ + NADH | cytosol | 1.2.1.21 | WP_065960516.1 or WP_065961416.1 or WP_065965865.1 | -
2-amino-4-hydroxy-6-hydroxymethyldihydropteridine diphosphokinase | ATP + 2 Amino 4 hydroxy 6 hydroxymethyl 7 8 dihydropteridine → AMP + H+ + 2 Amino 4 hydroxy 6 hydroxymethyl 7 8 dihydropteridine diphosphate | cytosol | - | WP_065961383.1 | -
Dihydropteroate synthase | 4-Aminobenzoate + 2 Amino 4 hydroxy 6 hydroxymethyl 7 8 dihydropteridine diphosphate → Dihydropteroate + Diphosphate | cytosol | 2.5.1.15 | WP_065961378.1 or WP_065964114.1 | -
Aminomethyltransferase | 5-Formyltetrahydrofolate + H+ → H2O + 5,10-Methenyltetrahydrofolate | cytosol | 2.1.2.10 | WP_065964942.1 | -
Methenyltetrahydrofolate cyclohydrolase | H2O + 5,10-Methenyltetrahydrofolate ⇌ 10-Formyltetrahydrofolate + H+ | cytosol | 3.5.4.9 | WP_065960753.1 | -
Formyltetrahydrofolate deformylase | 10-Formyltetrahydrofolate + H2O → Formate + H+ + 5,6,7,8-Tetrahydrofolate | cytosol | 3.5.1.10 | WP_065960859.1 | -
Glycine Cleavage System | Glycine + NAD+ + 5,6,7,8-Tetrahydrofolate → CO2 + 5,10-Methylenetetrahydrofolate + NADH + Ammonium | cytosol | 2.1.2.10 | WP_065964915.1 | -
Methylenetetrahydrofolate dehydrogenase (NADP) | 5,10-Methylenetetrahydrofolate + NADP+ ⇌ 5,10-Methenyltetrahydrofolate + NADPH | cytosol | 1.5.1.5 | WP_065960753.1 | -
Tetrahydrofolate aminomethyltransferase | H2O + 5,10-Methenyltetrahydrofolate → 5-Formyltetrahydrofolate + H+ | cytosol | 2.1.2.10 | - | -
5 formethyltetrahydrofolate cyclo ligase | 5-Formyltetrahydrofolate + ATP → ADP + 5,10-Methenyltetrahydrofolate + Phosphate | cytosol | 6.3.3.2 | WP_076970823.1 | -
Methylenetetrahydrofolate dehydrogenase  NAD | 5,10-Methylenetetrahydrofolate + NAD+ → 5,10-Methenyltetrahydrofolate + NADH | cytosol | 1.5.1.15 | WP_065960753.1 or WP_065963549.1 | -
5,10-methylenetetrahydrofolate reductase (NADH) | 2 H+ + 5,10-Methylenetetrahydrofolate + NADH → 5-Methyltetrahydrofolate + NAD+ | cytosol | 1.5.1.20 | WP_065958574.1 | -
5,10-methylenetetrahydrofolate reductase (NADH) | H+ + 5,10-Methylenetetrahydrofolate + NADH → 5-Methyltetrahydrofolate + NAD+ | cytosol | 1.5.1.20 | WP_065958574.1 | -
5 10 methylenetetrahydrofolatereductase  NADPH | 2 H+ + 5,10-Methylenetetrahydrofolate + NADPH → 5-Methyltetrahydrofolate + NADP+ | cytosol | 1.5.1.20 | WP_065958574.1 | -

Genes: WP_065961378.1, WP_065964114.1, WP_065964942.1, WP_076970823.1, WP_065960859.1, WP_065960516.1, WP_065961416.1, WP_065965865.1, WP_065964915.1, WP_065961383.1, WP_065960753.1, WP_065963549.1, WP_065958574.1